L-proline degradation into L-glutamate in Brucella thiophenivorans

Class: Amino-acid degradation. Proteins placed by automatic annotation (unreviewed entries).

Sub-pathway: L-glutamate from L-proline
Step 2 of 2: L-glutamate gamma-semialdehyde dehydrogenase (EC 1.2.1.88); proline dehydrogenase (EC 1.5.5.2). Genes: CEV31_3027 (A0A256FJH8)
  L-glutamate 5-semialdehyde + NAD(+) + H2O = L-glutamate + NADH + 2 H(+) [RHEA:30235]
  L-proline + a quinone = (S)-1-pyrroline-5-carboxylate + a quinol + H(+) [RHEA:23784]
